chorismate biosynthesis from 3-dehydroquinate

Organism: Calotropis gigantea
Source: CgiganteaCyc enzyme list, placed on PMN pathways by enzyme name (computationally predicted pathway/genome database)

Identifier: PWY-6163
Pathway class: Chorismate Biosynthesis
Part of: chorismate biosynthesis I
Linked pathways: 3-dehydroquinate -> 3-dehydroquinate biosynthesis I
Evidence in the reference record: experimental

Summary (from the reference record of this pathway):
Background In this pathway chorismate is synthesized from 3-dehydroquinate. The pathway is found in prokaryotes (both bacteria and archaea) and several eukaryotes, including ascomycete fungi, apicomplexans, plants and algae [PMID 16963634]. However, it's starting point, 3-dehydroquinate, can be synthesized in different routes. In most microorganisms it is synthesized from D-erythrose 4-phosphate (see 3-dehydroquinate biosynthesis I), but the methanogens of the Euryarchaeota phylum utilize an alternative route [PMID 15182204] (see 3-dehydroquinate biosynthesis II (archaea)). Chorismate is an intermediate in the synthesis of the three aromatic amino acids: L-phenylalanine, L-tyrosine and L-tryptophan. These amino acids serve as substrates in other pathways for secondary metabolites such as alkaloids, flavonoids, lignin, coumarin, indole derivatives and other phenolic compounds [PMID 22296303]. Shikimate is an important intermediate in the chorismate biosynthetic pathway. It was first isolated from Japanese star anise. Shikimate is used for the production of some antiviral drugs used to halt the spread of the flu virus, but as a biosynthetic intermediate, it is usually not found in high concentrations in organisms. Shikimate can be easily harvested from the needles of several species of pine trees, and biosynthetic pathways in Escherichia coli have been enhanced to obtain sufficient amounts of the metabolite for commercial use. About this Pathway 3-deoxy-d-arabino-heptulosonate 7-phosphate synthase (DAHP synthase) catalyzes the condensation of phosphoenolpyruvate and D-erythrose 4-phosphate to form 3-deoxy-D-arabino-heptulosonate 7-phosphate (DAHP). It is a crucial enzyme that controls flux through the chorismate pathway in plants [PMID 22296303]. Three different isoforms of the enzyme encoded by aroF, aroG and aroH are expressed in Escherichia coli and these enzymes are subject to feedback inhibition by the aromatic amino acids produced [PMID 4884590]. 3-dehydroquinate synthase catalyzes the transformation of DAHP to 3-dehydroquinate (DHQ). While this reaction requires NAD as a cofactor, there is no net use of NAD as the reaction regenerates it. 3-dehydroquinate dehydratase hydrolyzes DHQ to 3-dehydroshikimate which is subsequently reduced to shikimate by shikimate dehydrogenase. Shikimate kinase catalyzes the fifth reaction in chorismate biosynthesis. The kinase forms a complex with the bifunctional DAHP synthase-chorismate mutase enzyme. The complex may serve as a regulatory unit [PMID 170268]. 5-enolpyruvoylshikimate-3-phosphate synthase catalyzes the penultimate step in chorismate biosynthesis. The synthase is activated by ammonium ions and exhibits allosteric behavior. Glyphosate (N-phosphonomethyl glycine) acts as a competitive inhibitor with respect to PEP and as a partial uncompetitive inhibitor with respect to shikimate 3-P [PMID 3111378, 7744055, 7589547]. Chorismate synthase acts in the shikimate pathway. It catalyses the conversion of 5-enolpyruvylshikimate 3-phosphate into chorismate, the key branch-point intermediate in aromatic biosynthesis.

Steps:
1. 3-dehydroquinate => H2O + 3-dehydroshikimate (EC 4.2.1.10; 3-DEHYDROQUINATE-DEHYDRATASE-RXN)
   enzyme: 3-dehydroquinate dehydratase, encoded by CAL_G013631, CAL_G008677
2. H+ + 3-dehydroshikimate + NADPH => shikimate + NADP+ (EC 1.1.1.25; SHIKIMATE-5-DEHYDROGENASE-RXN)
   enzyme: shikimate dehydrogenase, encoded by CAL_G004658, CAL_G013631, CAL_G008677
3. shikimate + ATP => H+ + shikimate 3-phosphate + ADP (EC 2.7.1.71; SHIKIMATE-KINASE-RXN)
   enzyme: shikimate kinase, encoded by CAL_G018217
4. shikimate 3-phosphate + phosphoenolpyruvate => 5-enolpyruvoyl-shikimate 3-phosphate + phosphate (EC 2.5.1.19; 2.5.1.19-RXN)
   enzyme: 3-phosphoshikimate 1-carboxyvinyltransferase, encoded by CAL_G006368
5. 5-enolpyruvoyl-shikimate 3-phosphate => phosphate + chorismate (EC 4.2.3.5; CHORISMATE-SYNTHASE-RXN)
   enzyme: chorismate synthase, encoded by CAL_G011024

Genes (6): CAL_G013631, CAL_G008677, CAL_G004658, CAL_G018217, CAL_G006368, CAL_G011024
